Organism: Solanum tuberosum
Source: MapMan bin assignment (Mercator4 v7, UniTato)

Genes assigned to this bin (1):
- Soltu.DM.08G006180

MapMan bin: External stimuli response > toxic compounds > halide > halide methyltransferase *(HOL)
Identifier: 26.8.3.1
Parent bin: External stimuli response > toxic compounds > halide
